Organism: Chlamydomonas reinhardtii
Source: MapMan bin assignment (MapMan 3, JGI v5.5)

Photorespiration (1):
CHLRE_10g430450v5

MapMan bin: Co-factor and vitamine metabolism > folate and vitamine K > folate;PS
Parent bin: "Co-factor and vitamine metabolism > folate and vitamine K
Child terms with annotated genes: Co-factor and vitamine metabolism > folate and vitamine K > folate;PS > photorespiration (1)
